# Cytoskeleton organisation > nuclear dynamics > nuclear shape determination > regulatory factor (NEAP)

Organism: Capsicum annuum
Source: MapMan bin assignment (PLAZA 5.0)

Genes assigned to this bin (1):
- CAN.G1248.24

Identifier: 20.4.3.3
Parent bin: Cytoskeleton organisation > nuclear dynamics > nuclear shape determination
